Organism: Sus scrofa
Source: Rat Genome Database Pathway Ontology annotations
Evidence codes: ISO sequence orthology

Genes annotated directly: ISO from SMPDB (23):
- ABAT (4-aminobutyrate aminotransferase)
- ALDH4A1 (aldehyde dehydrogenase 4 family member A1)
- GAD1 (glutamate decarboxylase 1)
- GLUL (glutamate-ammonia ligase)
- GFPT1 (glutamine--fructose-6-phosphate transaminase 1)
- GCLM (glutamate-cysteine ligase modifier subunit)
- ALDH5A1 (aldehyde dehydrogenase 5 family member A1)
- GSS (glutathione synthetase)
- GSR (glutathione-disulfide reductase)
- NAGK (N-acetylglucosamine kinase)
- QARS1 (glutaminyl-tRNA synthetase 1)
- GNPNAT1 (glucosamine-phosphate N-acetyltransferase 1)
- GMPS (guanine monophosphate synthase)
- EARS2 (glutamyl-tRNA synthetase 2, mitochondrial)
- NADSYN1 (NAD synthetase 1)
- PPAT (phosphoribosyl pyrophosphate amidotransferase)
- GCLC (glutamate-cysteine ligase catalytic subunit)
- CAD (carbamoyl-phosphate synthetase 2, aspartate transcarbamylase, and dihydroorotase)
- GOT2 (glutamic-oxaloacetic transaminase 2)
- GPT (glutamic--pyruvic transaminase)
- CPS1 (carbamoyl-phosphate synthase 1)
- GLUD1 (glutamate dehydrogenase 1)
- GLS2 (glutaminase 2)

Pathway: succinic semialdehyde dehydrogenase deficiency pathway
A rare autosomal recessive condition resulting from mutations in the enzyme involved in the metabolism of the neurotransmitter 4-aminobutyric acid (GABA).
Identifier: PW:0001649
Synonyms: 4-hydroxybutyric aciduria pathway; gamma-hydroxybutyric aciduria pathway; SSADH pathway
Parent terms: is a inborn error of amino acid metabolism pathway
